Pathway: Glycine, serine and threonine metabolism - Pelagerythrobacter marinus
KEGG pathway pmas00260
Organism: Pelagerythrobacter marinus (Prokaryotes > Bacteria > Alphaproteobacteria > Pelagerythrobacter)
The steps and any description are KEGG's general ones. This genome's genes are matched to them by orthology.
Only part of this genome's gene assignments is listed here.
Class: Metabolism > Amino acid metabolism

## Threonine biosynthesis, aspartate => homoserine => threonine (module M00018, complete in this genome)
(1) L-Aspartate => 4-Phospho-L-aspartate. ATP + L-Aspartate <=> ADP + 4-Phospho-L-aspartate (R00480, EC 2.7.2.4). Catalysed by aspartate kinase: NCF86_10835.
(2) 4-Phospho-L-aspartate => L-Aspartate 4-semialdehyde. L-Aspartate 4-semialdehyde + Orthophosphate + NADP+ <=> 4-Phospho-L-aspartate + NADPH + H+ (R02291, EC 1.2.1.11). Catalysed by aspartate-semialdehyde dehydrogenase: NCF86_06765.
(3) L-Aspartate 4-semialdehyde <=> L-Homoserine. L-Homoserine + NAD+ <=> L-Aspartate 4-semialdehyde + NADH + H+ (R01773, EC 1.1.1.3). Catalysed by homoserine dehydrogenase: NCF86_12225. Alternatively: L-Homoserine + NADP+ <=> L-Aspartate 4-semialdehyde + NADPH + H+ (R01775, EC 1.1.1.3). Catalysed by homoserine dehydrogenase: NCF86_12225.
(4) L-Homoserine => O-Phospho-L-homoserine. ATP + L-Homoserine <=> ADP + O-Phospho-L-homoserine (R01771, EC 2.7.1.39). Catalysed by homoserine kinase type II: thrB (NCF86_02025).
(5) O-Phospho-L-homoserine => L-Threonine. O-Phospho-L-homoserine + H2O <=> L-Threonine + Orthophosphate (R01466, EC 4.2.3.1). Catalysed by threonine synthase: thrC (NCF86_08410).

## Serine biosynthesis, glycerate-3P => serine (module M00020, complete in this genome)
(1) 3-Phospho-D-glycerate <=> 3-Phosphonooxypyruvate. 3-Phospho-D-glycerate + NAD+ <=> 3-Phosphonooxypyruvate + NADH + H+ (R01513, EC 1.1.1.95). Catalysed by D-3-phosphoglycerate dehydrogenase / 2-oxoglutarate reductase: serA (NCF86_07800), serA (NCF86_16700).
(2) 3-Phosphonooxypyruvate <=> O-Phospho-L-serine. O-Phospho-L-serine + 2-Oxoglutarate <=> 3-Phosphonooxypyruvate + L-Glutamate (R04173, EC 2.6.1.52). Catalysed by phosphoserine aminotransferase: NCF86_07805.
(3) O-Phospho-L-serine => L-Serine. O-Phospho-L-serine + H2O <=> L-Serine + Orthophosphate (R00582, EC 3.1.3.3). Catalysed by phosphoserine phosphatase: serB (NCF86_04970).

## Glycine cleavage system (module M00621, complete in this genome)
(1) Glycine + Lipoylprotein <=> [Protein]-S8-aminomethyldihydrolipoyllysine + CO2 (R03425, EC 1.4.4.2). Catalysed by glycine cleavage system P protein (glycine dehydrogenase): gcvP (NCF86_16750); glycine cleavage system P protein (glycine dehydrogenase) subunit 1: gcvPA (NCF86_14240); glycine cleavage system P protein (glycine dehydrogenase) subunit 2: gcvPB (NCF86_14245).
(2) [Protein]-S8-aminomethyldihydrolipoyllysine + Tetrahydrofolate <=> Dihydrolipoylprotein + 5,10-Methylenetetrahydrofolate + Ammonia (R04125, EC 2.1.2.10). Catalysed by glycine cleavage system T protein (aminomethyltransferase): gcvT (NCF86_14230), gcvT (NCF86_16740).
(3) Dihydrolipoylprotein => Lipoylprotein. Dihydrolipoylprotein + NAD+ <=> Lipoylprotein + NADH + H+ (R03815, EC 1.8.1.4). Catalysed by dihydrolipoyl dehydrogenase: lpdA (NCF86_05585), lpdA (NCF86_07325).
(4) From the substrate of step 2: Glycine + Tetrahydrofolate => Ammonia + 5,10-Methylenetetrahydrofolate. Glycine + Tetrahydrofolate + NAD+ <=> 5,10-Methylenetetrahydrofolate + Ammonia + CO2 + NADH + H+ (R01221, EC 1.4.1.27). Catalysed by glycine cleavage system P protein (glycine dehydrogenase): gcvP; glycine cleavage system P protein (glycine dehydrogenase) subunit 1: gcvPA; glycine cleavage system P protein (glycine dehydrogenase) subunit 2: gcvPB; dihydrolipoyl dehydrogenase: lpdA; glycine cleavage system T protein (aminomethyltransferase): gcvT; glycine cleavage system H protein: gcvH (NCF86_14235), gcvH (NCF86_16745).

## Cysteine biosynthesis, homocysteine + serine => cysteine (module M00338, complete in this genome)
(1) L-Serine + L-Homocysteine => L-Cystathionine. L-Serine + L-Homocysteine <=> L-Cystathionine + H2O (R01290, EC 4.2.1.22). Catalysed by cystathionine beta-synthase: NCF86_16360.
(2) L-Cystathionine <=> L-Cysteine. L-Cystathionine + H2O <=> L-Cysteine + Ammonia + 2-Oxobutanoate (R01001, EC 4.4.1.1). Catalysed by cystathionine gamma-lyase: NCF86_16355.

## Further reactions
  Glycine <=> L-Serine. 5,10-Methylenetetrahydrofolate + Glycine + H2O <=> Tetrahydrofolate + L-Serine (R00945, EC 2.1.2.1). Catalysed by glycine hydroxymethyltransferase: NCF86_05080.
  L-Serine => Pyruvate. L-Serine <=> Pyruvate + Ammonia (R00220, EC 4.3.1.19). Catalysed by threonine dehydratase: NCF86_02090, NCF86_04845.
  L-Threonine <=> Glycine. L-Threonine <=> Glycine + Acetaldehyde (R00751, EC 4.1.2.48). Catalysed by threonine aldolase: NCF86_12360.
  Glycine => 5-Aminolevulinate. Succinyl-CoA + Glycine <=> 5-Aminolevulinate + CoA + CO2 (R00830, EC 2.3.1.37). Catalysed by 5-aminolevulinate synthase: hemA (NCF86_06030).
  Glycine <=> L-Allothreonine. L-Allothreonine <=> Glycine + Acetaldehyde (R06171, EC 4.1.2.48). Catalysed by threonine aldolase: NCF86_12360.
  L-Threonine => 2-Oxobutanoate. L-Threonine <=> 2-Oxobutanoate + Ammonia (R00996, EC 4.3.1.19). Catalysed by threonine dehydratase: NCF86_02090, NCF86_04845.
  L-Serine => L-Cysteine. L-Serine + Hydrogen sulfide <=> L-Cysteine + H2O (R00891, EC 4.2.1.22). Catalysed by cystathionine beta-synthase: NCF86_16360.
  L-Serine => Phosphatidylserine. CDP-diacylglycerol + L-Serine <=> CMP + Phosphatidylserine (R01800, EC 2.7.8.8). Catalysed by CDP-diacylglycerol---serine O-phosphatidyltransferase: NCF86_06360.
  L-Serine => L-Tryptophan. L-Serine + Indoleglycerol phosphate <=> L-Tryptophan + D-Glyceraldehyde 3-phosphate + H2O (R02722, EC 4.2.1.20). Catalysed by tryptophan synthase alpha chain: trpA (NCF86_07575); tryptophan synthase beta chain: trpB (NCF86_07570).
  D-Glycerate => 2-Phospho-D-glycerate. D-Glycerate + ATP <=> 2-Phospho-D-glycerate + ADP (R08572, EC 2.7.1.165). Catalysed by glycerate 2-kinase: garK (NCF86_15755), NCF86_16965.
  2-Phospho-D-glycerate <=> 3-Phospho-D-glycerate (R01518, EC 5.4.2.11). Catalysed by 2,3-bisphosphoglycerate-dependent phosphoglycerate mutase: gpmA (NCF86_12390).

## Modules complete in this genome
  Serine biosynthesis, glycerate-3P => serine (M00020)
  Cysteine biosynthesis, homocysteine + serine => cysteine (M00338)
  Threonine biosynthesis, aspartate => homoserine => threonine (M00018)
  Glycine cleavage system (M00621)
